Organism: Caenorhabditis elegans
EC: 1.1.1.-

## Function
3 beta-hydroxysteroid dehydrogenase that converts 3 beta-hydroxysteroids to 3-ketosteroids, an essential step in the production of Delta(7)-dafachronic acid from cholesterol. Dafachronic acids bind directly to the nuclear hormone receptor (NHR) daf-12, suppressing dauer formation and inducing reproductive growth. Required for longevity in the absence of the germline.

## Reactions catalysed
11-cis-Retinaldehyde => Retinal

Enzyme or complex: Retinol dehydrogenase 16 (3 beta-hydroxysteroid dehydrogenase dhs-16, dhs-16, UniProt O16881)